Glycine biosynthesis in Candidatus Paraburkholderia kirkii UZHbot1

Class: Amino-acid biosynthesis. Proteins placed by automatic annotation (unreviewed entries).

Sub-pathway: glycine from L-serine
Step 1 of 1: glycine hydroxymethyltransferase (EC 2.1.2.1). Genes: glyA (BKIR_c85_1748, G4MIL5)
  (6R)-5,10-methylene-5,6,7,8-tetrahydrofolate + glycine + H2O = (6S)-5,6,7,8-tetrahydrofolate + L-serine [RHEA:15481]
